Protein homeostasis > proteolysis > serine-type peptidase activities > S8-class protease (subtilisin) families > protease (SBT4)
Davidia involucrata, MapMan bin assignment (PLAZA 5.0)

Identifier: 19.4.2.1.4
Parent bin: Protein homeostasis > proteolysis > serine-type peptidase activities > S8-class protease (subtilisin) families

Genes assigned to this bin (7):
Dinv32410 Dinv34716 Dinv24959 Dinv34715 Dinv34709 Dinv16273 Dinv39025
